Organism: Homo sapiens

Components:
- MMP14 (Matrix metalloproteinase-14, UniProt P50281)
- OC90 (Otoconin-90, UniProt Q02509)
- TMEM178A (Transmembrane protein 178A, UniProt Q8NBL3)
- GSTCD (Glutathione S-transferase C-terminal domain-containing protein, UniProt Q8NEC7)

hu.MAP: huMAP3_11949.1
Evidence: machine learning method evidence used in automatic assertion (ECO:0008004)

Complex: Predicted complex GSTCD-MMP14-OC90-TMEM178A
Complex Portal accession: CPX-20797